MapMan bin: Phytohormone action > signalling peptides > NCRP (non-cysteine-rich-peptide) category > CLE-TDIF-peptide activity
Species: Oropetium thomaeum
Database: MapMan bin assignment (PLAZA 5.0)
Identifier: 11.10.1.9
Parent bin: Phytohormone action > signalling peptides > NCRP (non-cysteine-rich-peptide) category
Child terms with annotated genes: Phytohormone action > signalling peptides > NCRP (non-cysteine-rich-peptide) category > CLE-TDIF-peptide activity > TDIF-precursor polypeptide (1)

Phytohormone action > signalling peptides > NCRP (non-cysteine-rich-peptide) category > CLE-TDIF-peptide activity > TDIF-precursor polypeptide (1):
Ot_Chr1_gn30564
